# Wnt signaling pathway - Sphaerodactylus townsendi (Townsend's least gecko)
KEGG pathway stow04310
Organism: Sphaerodactylus townsendi (Townsend's least gecko) (Eukaryotes > Animals > Reptiles > Squamata)
Derived from the reference map by orthology, which does not show that the pathway is active here.
Class: Environmental Information Processing > Signal transduction

[Interactions and regulation (reference wiring, genes placed by orthology)]
  RSPO1 group (RSPO1, RSPO2, RSPO3, RSPO4) is linked to LGR4/LGR5/LGR6 (relation type not given).
  RSPO1 group inhibits RNF43 and ZNRF3.
  ZNRF3 inhibits FZD2 group (FZD2, FZD3, FZD4, FZD5, FZD8, FZD6, FZD7, FZD1, FZD10, FZD9).
  FZD2 group acts indirectly on DVL2/DVL1/125438529 [DVL].
  DVL2/DVL1/125438529 [DVL] inhibits GSK3B.
  DVL2/DVL1/125438529 [DVL] binds CSNK2A1 group (CSNK2A1, CSNK2A2, 125425106 [CSNK2A], 125425515 [CSNK2B], 125425598 [CSNK2B]).
  GSK3B binds 125439346 [FRAT2].
  GSK3B inhibits CTNNB1/125433134 [CTNNB1] by phosphorylation.
  125439346 [FRAT2] binds DVL2/DVL1/125438529 [DVL].
  CTNNB1/125433134 [CTNNB1] activates TCF7 group (TCF7, TCF7L1, TCF7L2, LEF1).
  TCF7 group induces expression of MYC, JUN, FOSL1, CCND1/CCND2/CCND3, PPARD and 125432095 [MMP7].
  RNF43 inhibits FZD2 group.
  PORCN activates WNT2B group (WNT2B, WNT3A, WNT3, WNT4, WNT5B, WNT7A, WNT7B, WNT9A, WNT9B, WNT10B, WNT11, WNT16, WNT1, 125436506 [WNT4], 125429028 [WNT5], 125427400 [WNT6], 125427534 [WNT10]).
  WNT2B group activates FZD2 group and LRP5/LRP6.
  LRP5/LRP6 binds FZD2 group.
  CER1 inhibits WNT2B group.
  NOTUM inhibits WNT2B group.
  SERPINF1 inhibits LRP5/LRP6.
  SFRP1 group (SFRP1, SFRP2, FRZB, SFRP4, SFRP5, 125431706 [SFRP2]) inhibits WNT2B group and FZD2 group.
  CXXC4 inhibits DVL2/DVL1/125438529 [DVL].
  PRKACA/PRKACB binds PSEN1.
  PRKACA/PRKACB inhibits GSK3B.
  PRKACA/PRKACB phosphorylates CTNNB1/125433134 [CTNNB1].
  PSEN1 activates CTNNB1/125433134 [CTNNB1].
  CSNK1A1 binds AXIN1/AXIN2 and CTNNB1/125433134 [CTNNB1].
  AXIN1/AXIN2 binds CSNK1E, DVL2/DVL1/125438529 [DVL], GSK3B, APC2/APC and CTNNB1/125433134 [CTNNB1].
  APC2/APC binds CTNNB1/125433134 [CTNNB1] and DVL2/DVL1/125438529 [DVL].
  LZTS2 inhibits CTNNB1/125433134 [CTNNB1].
  MAP3K7 phosphorylates NLK/125444704 [NLK].
  NLK/125444704 [NLK] inhibits TCF7 group by phosphorylation.
  CHD8 inhibits CTNNB1/125433134 [CTNNB1].
  RUVBL1 binds TCF7 group and CTNNB1/125433134 [CTNNB1].
  SMAD4/125440182 [SMAD4] activates TCF7 group.
  CREBBP/EP300 binds TCF7 group.
  WIF1 inhibits WNT2B group.
  DKK1/DKK2/DKK4 inhibits LRP5/LRP6.
  SOST inhibits LRP5/LRP6.
  BAMBI activates LRP5/LRP6 and FZD2 group by binding.
  BAMBI activates DVL2/DVL1/125438529 [DVL].
  APCDD1L/APCDD1 inhibits WNT2B group and LRP5/LRP6.
  NKD1 activates DVL2/DVL1/125438529 [DVL].
  NKD1 inhibits DVL2/DVL1/125438529 [DVL].
  DVL2/DVL1/125438529 [DVL] acts indirectly on RAC1/RAC2/RAC3.
  DVL2/DVL1/125438529 [DVL] binds VANGL2/125436354 [VANGL] and PRICKLE2/PRICKLE1/125428044 [PRICKLE].
  PRICKLE2/PRICKLE1/125428044 [PRICKLE] binds VANGL2/125436354 [VANGL].
  RAC1/RAC2/RAC3 activates MAPK8/125427657 [JNK]/125440222 [JNK].
  SENP2 inhibits DVL2/DVL1/125438529 [DVL].
  APC2/APC binds SKP1.
  SKP1 binds TBL1X/TBL1XR1/125431324 [TBL1].
  TBL1X/TBL1XR1/125431324 [TBL1] binds APC2/APC.
  TBL1X/TBL1XR1/125431324 [TBL1] ubiquitinates CTNNB1/125433134 [CTNNB1].
  SIAH1 binds CACYBP and CTNNB1/125433134 [CTNNB1].
  CACYBP binds SKP1.
  FBXW11/BTRC ubiquitinates CTNNB1/125433134 [CTNNB1].
  FBXW11/BTRC binds SKP1.
  SKP1 binds CUL1.
  CUL1 binds RBX1.
  CTNNBIP1 inhibits CTNNB1/125433134 [CTNNB1].
  MCC inhibits CCAR2.
  CCAR2 inhibits SIRT1.
  SIRT1 inhibits CTNNB1/125433134 [CTNNB1].
  SOX17 inhibits TCF7 group.
  CTBP1/CTBP2/125429930 [CTBP] inhibits TCF7 group.
  125433259 [GRO] inhibits TCF7 group.
  CTNND2 inhibits TCF7 group.
  RHOA/125429442 [RHOA] acts indirectly on MAPK8/125427657 [JNK]/125440222 [JNK].
  RHOA/125429442 [RHOA] dissociates from DAAM1/DAAM2.
  RHOA/125429442 [RHOA] activates ROCK2.
  DAAM1/DAAM2 binds DVL2/DVL1/125438529 [DVL].
  WNT11 activates FZD2 group.
  FZD2 group binds GPC4, ROR1/ROR2 and RYK.
  INVS binds DVL2/DVL1/125438529 [DVL].
  WNT5B/125429028 [WNT5] activates FZD2 group.
  FZD2 group acts indirectly on PLCB2 group (PLCB2, PLCB3, 125435056 [PLCB], 125438128 [PLCB]).
  PLCB2 group is linked to CAMK2A group (CAMK2A, CAMK2G, CAMK2D, CAMK2B), PPP3CA/PPP3CC/PPP3R1 and PRKCA/PRKCB/PRKCG via Calcium cation.
  PPP3CA/PPP3CC/PPP3R1 dephosphorylates NFATC1 group (NFATC1, NFATC2, NFATC3, NFATC4).

[Genes]
  PORCN (125429737): protein-serine O-palmitoleoyltransferase porcupine isoform X1 [K00181; EC 2.3.1.250]
  WNT2B (125433874): wingless-type MMTV integration site family, member 2 [K00182]
  WNT3A (125441331): wingless-type MMTV integration site family, member 3 [K00312]
  WNT3 (125445347): wingless-type MMTV integration site family, member 3 [K00312]
  125436506: wingless-type MMTV integration site family, member 4 [K00408]
  WNT4 (125445919): wingless-type MMTV integration site family, member 4 [K00408]
  125429028: wingless-type MMTV integration site family, member 5 [K00444]
  WNT5B (125434669): wingless-type MMTV integration site family, member 5 [K00444]
  125427400: wingless-type MMTV integration site family, member 6 [K00445]
  WNT7A (125429839): wingless-type MMTV integration site family, member 7 [K00572]
  WNT7B (125443716): wingless-type MMTV integration site family, member 7 [K00572]
  WNT9A (125441087): wingless-type MMTV integration site family, member 9 [K01064]
  WNT9B (125445321): wingless-type MMTV integration site family, member 9 [K01064]
  125427534: wingless-type MMTV integration site family, member 10 [K01357]
  WNT10B (125429613): wingless-type MMTV integration site family, member 10 [K01357]
  WNT11 (125431891): wingless-type MMTV integration site family, member 11 [K01384]
  125432095: matrix metalloproteinase-18-like isoform X1 [K01397; EC 3.4.24.23]
  WNT16 (125434415): wingless-type MMTV integration site family, member 16 [K01558]
  CER1 (125436866): cerberus 1 [K01645]
  WIF1 (125434878): WNT inhibitory factor 1 [K01691]
  APC2 (125432348): LOW QUALITY PROTEIN: adenomatous polyposis coli protein 2 [K02085]
  APC (125436511): adenomatous polyposis coli protein isoform X1 [K02085]
  125433134: catenin beta-1-like isoform X1 [K02105]
  CTNNB1 (125441293): catenin beta-1 [K02105]
  AXIN1 (125431598): axin 1 [K02157]
  DKK1 (125438013): dickkopf 1/2/4 [K02165]
  DKK2 (125440211): dickkopf 1/2/4 [K02165]
  DKK4 (125442065): dickkopf 1/2/4 [K02165]
  SFRP1 (125441745): secreted frizzled-related protein 1 [K02166]
  125431706: secreted frizzled-related protein 2 [K02176]
  SFRP2 (125440395): secreted frizzled-related protein 2 [K02176]
  SFRP4 (125440471): secreted frizzled-related protein 4 [K02185]
  SFRP5 (125438117): secreted frizzled-related protein 5 [K02222]
  FZD2 (125443519): frizzled-2 [K02235]
  FZD3 (125444361): frizzled-3 isoform X1 [K02329]
  125438529: segment polarity protein dishevelled [K02353]
  DVL2 (125444436): segment polarity protein dishevelled [K02353]
  DVL1 (125445637): segment polarity protein dishevelled [K02353]
  FZD4 (125431904): frizzled-4 [K02354]
  FZD5 (125425841): LOW QUALITY PROTEIN: frizzled-5 [K02375]
  FZD8 (125441202): frizzled-8 isoform X1 [K02375]
  FZD6 (125438978): frizzled-6 isoform X1 [K02376]
  FZD7 (125426527): frizzled-7 [K02432]
  FZD1 (125440893): frizzled-1 isoform X1 [K02432]
  TCF7 (125429787): transcription factor 7 isoform X1 [K02620]
  PRKCA (125427662): protein kinase C alpha type isoform X1 [K02677; EC 2.7.11.13]
  FZD10 (125442999): frizzled-10 [K02842]
  FZD9 (125446054): frizzled-9 [K02842]
  LRP5 (125426091): low density lipoprotein receptor-related protein 5/6 [K03068]
  LRP6 (125443388): low density lipoprotein receptor-related protein 5/6 [K03068]
  GSK3B (125436058): glycogen synthase kinase-3 beta isoform X1 [K03083; EC 2.7.11.26]
  SKP1 (125428417): S-phase kinase-associated protein 1 [K03094]
  125439346: frequently rearranged in advanced T-cell lymphomas 2 [K03096]
  125425106: casein kinase II subunit alpha-like [K03097; EC 2.7.11.1]
  CSNK2A1 (125432981): casein kinase II subunit alpha [K03097; EC 2.7.11.1]
  CSNK2A2 (125443281): casein kinase II subunit alpha' [K03097; EC 2.7.11.1]
  125425515: casein kinase II subunit beta isoform X1 [K03115]
  125425598: casein kinase II subunit beta [K03115]
  WNT1 (125430301): wingless-type MMTV integration site family, member 1 [K03209]
  NKD1 (125443795): naked cuticle [K03213]
  CXXC4 (125439692): Dvl-binding protein IDAX [K03344]
  SENP2 (125438151): sentrin-specific protease 2 isoform X1 [K03345; EC 3.4.22.68]
  CUL1 (125440583): cullin-1 [K03347]
  FBXW11 (125434532): F-box\/WD repeat-containing protein 11 isoform X1 [K03362]
  BTRC (125437611): F-box\/WD repeat-containing protein 1A isoform X1 [K03362]
  RBX1 (125435698): E3 ubiquitin-protein ligase RBX1 [K03868; EC 2.3.2.32]
  LGR5 (125435004): leucine-rich repeat-containing G-protein coupled receptor 5 isoform X1 [K04308]
  LGR4 (125426164): leucine-rich repeat-containing G-protein coupled receptor 4 [K04309]
  PRKACA (125428187): LOW QUALITY PROTEIN: cAMP-dependent protein kinase catalytic subunit alpha [K04345; EC 2.7.11.11]
  PRKACB (125432825): cAMP-dependent protein kinase catalytic subunit beta isoform X1 [K04345; EC 2.7.11.11]
  PPP3CA (125440390): protein phosphatase 3 catalytic subunit alpha isoform X1 [K04348; EC 3.1.3.16]
  PPP3CC (125442303): serine/threonine-protein phosphatase 2B catalytic subunit gamma isoform isoform X1 [K04348; EC 3.1.3.16]
  MYC (125439325): myc proto-oncogene protein [K04377]
  AXIN2 (125429401): axin-2 [K04385]
  RAC1 (125430903): ras-related C3 botulinum toxin substrate 1 [K04392]
  MAP3K7 (125431457): mitogen-activated protein kinase kinase kinase 7 isoform X1 [K04427; EC 2.7.11.25]
  125427657: mitogen-activated protein kinase 9 isoform X1 [K04440; EC 2.7.11.24]
  MAPK8 (125437878): mitogen-activated protein kinase 8 isoform X1 [K04440; EC 2.7.11.24]
  125440222: mitogen-activated protein kinase 10 isoform X1 [K04440; EC 2.7.11.24]
  NFATC1 (125439231): nuclear factor of activated T-cells, cytoplasmic 1 [K04446]
  JUN (125433193): transcription factor Jun [K04448]
  125444704: serine/threonine-protein kinase NLK2-like [K04468; EC 2.7.11.24]
  NLK (125445606): serine/threonine-protein kinase NLK [K04468; EC 2.7.11.24]
  TCF7L1 (125441754): transcription factor 7-like 1 isoform X1 [K04490]
  TCF7L2 (125437427): transcription factor 7-like 2 isoform X1 [K04491]
  LEF1 (125439978): lymphoid enhancer-binding factor 1 isoform X1 [K04492]
  CTNNBIP1 (125445659): beta-catenin-interacting protein 1 (inhibitor of beta-catenin and Tcf-4) [K04493]
  CHD8 (125444631): LOW QUALITY PROTEIN: chromodomain-helicase-DNA-binding protein 8 [K04494; EC 5.6.2.-]
  SOX17 (125439153): transcription factor SOX17 (SOX group F) [K04495]
  125429930: C-terminal-binding protein 2 [K04496; EC 1.1.1.428]
  CTBP1 (125430975): C-terminal-binding protein 1 isoform X1 [K04496; EC 1.1.1.428]
  CTBP2 (125437591): C-terminal-binding protein 2 isoform X1 [K04496; EC 1.1.1.428]
  125433259: LOW QUALITY PROTEIN: transducin-like enhancer protein 1 [K04497]
  CREBBP (125430709): CREB-binding protein isoform X1 [K04498; EC 2.3.1.48]
  EP300 (125435348): LOW QUALITY PROTEIN: histone acetyltransferase p300 [K04498; EC 2.3.1.48]
  RUVBL1 (125427775): ruvB-like 1 [K04499; EC 5.6.2.4]
  SMAD4 (125436389): mothers against decapentaplegic homolog 4 [K04501]
  125440182: mothers against decapentaplegic homolog 4 [K04501]
  FOSL1 (125442944): fos-like antigen 1 [K04502]
  CCND1 (125426154): G1/S-specific cyclin-D1 [K04503]
  PPARD (125433369): peroxisome proliferator-activated receptor delta [K04504]
  PSEN1 (125426031): presenilin-1 isoform X1 [K04505; EC 3.4.23.-]
  SIAH1 (125443367): E3 ubiquitin-protein ligase SIAH1 isoform X1 [K04506; EC 2.3.2.27]
  CACYBP (125432676): calcyclin binding protein [K04507]
  TBL1X (125430985): LOW QUALITY PROTEIN: F-box-like\/WD repeat-containing protein TBL1X [K04508]
  125431324: LOW QUALITY PROTEIN: F-box-like\/WD repeat-containing protein TBL1X [K04508]
  TBL1XR1 (125437403): F-box-like\/WD repeat-containing protein TBL1XR1 isoform X1 [K04508]
  125436354: vang-like [K04510]
  VANGL2 (125436939): vang-like [K04510]
  125428044: prickle [K04511]
  PRICKLE2 (125429102): prickle [K04511]
  PRICKLE1 (125435578): prickle [K04511]
  DAAM1 (125426962): dishevelled associated activator of morphogenesis [K04512]
  DAAM2 (125444674): dishevelled associated activator of morphogenesis [K04512]
  RHOA (125429059): transforming protein RhoA [K04513]
  125429442: transforming protein RhoA-like [K04513]
  CAMK2A (125429856): calcium/calmodulin-dependent protein kinase type II subunit alpha isoform X1 [K04515; EC 2.7.11.17]
  CAMK2G (125437100): calcium/calmodulin-dependent protein kinase type II subunit gamma [K04515; EC 2.7.11.17]
  CAMK2D (125439958): calcium/calmodulin-dependent protein kinase type II subunit delta isoform X1 [K04515; EC 2.7.11.17]
  CAMK2B (125441730): calcium/calmodulin-dependent protein kinase type II subunit beta isoform X1 [K04515; EC 2.7.11.17]
  CELSR1 (125434566): cadherin EGF LAG seven-pass G-type receptor 1 isoform X1 [K04600]
  CELSR2 (125434001): cadherin EGF LAG seven-pass G-type receptor 2 isoform X1 [K04601]
  CELSR3 (125429018): cadherin EGF LAG seven-pass G-type receptor 3 isoform X1 [K04602]
  ROR1 (125432867): inactive tyrosine-protein kinase transmembrane receptor ROR1 isoform X1 [K05122; EC 2.7.10.1]
  ROR2 (125436800): tyrosine-protein kinase transmembrane receptor ROR2 [K05123; EC 2.7.10.1]
  RYK (125437760): tyrosine-protein kinase RYK isoform X1 [K05128; EC 2.7.10.1]
  PLCB2 (125427040): 1-phosphatidylinositol 4,5-bisphosphate phosphodiesterase beta-2 isoform X1 [K05858; EC 3.1.4.11]
  125435056: 1-phosphatidylinositol 4,5-bisphosphate phosphodiesterase beta-1 isoform X1 [K05858; EC 3.1.4.11]
  125438128: LOW QUALITY PROTEIN: 1-phosphatidylinositol 4,5-bisphosphate phosphodiesterase beta-4-like [K05858; EC 3.1.4.11]
  PLCB3 (125441600): 1-phosphatidylinositol 4,5-bisphosphate phosphodiesterase beta-3 [K05858; EC 3.1.4.11]
  PPP3R1 (125435456): serine/threonine-protein phosphatase 2B regulatory subunit [K06268]
  RAC2 (125435678): ras-related C3 botulinum toxin substrate 2 [K07860]
  RAC3 (125430253): ras-related C3 botulinum toxin substrate 3 [K07861]
  GPC4 (125442554): glypican 4 [K08110]
  LGR6 (125433682): leucine-rich repeat-containing G-protein coupled receptor 6 isoform X1 [K08399]
  CSNK1A1 (125429498): casein kinase I isoform X1 [K08957; EC 2.7.11.1]
  CSNK1E (125434969): LOW QUALITY PROTEIN: casein kinase I [K08960; EC 2.7.11.1]
  CCND2 (125443877): G1/S-specific cyclin-D2 isoform X1 [K10151]
  CCND3 (125433053): G1/S-specific cyclin-D3 isoform X1 [K10152]
  BAMBI (125440543): BMP and activin membrane-bound inhibitor [K10162]
  SIRT1 (125438198): NAD-dependent protein deacetylase sirtuin-1 [K11411; EC 2.3.1.286]
  RNF43 (125445524): E3 ubiquitin-protein ligase RNF43 [K15694; EC 2.3.2.27]
  ZNRF3 (125424846): E3 ubiquitin-protein ligase ZNRF3 [K16273; EC 2.3.2.27]
  SOST (125444464): sclerostin [K16834]
  NFATC2 (125433089): nuclear factor of activated T-cells, cytoplasmic 2 [K17332]
  NFATC3 (125443483): nuclear factor of activated T-cells, cytoplasmic 3 [K17333]
  NFATC4 (125445092): nuclear factor of activated T-cells, cytoplasmic 4 [K17334]
  ROCK2 (125433814): rho-associated protein kinase 2 [K17388; EC 2.7.11.39]
  RSPO1 (125435906): R-spondin 1 [K19471]
  SERPINF1 (125445578): pigment epithelium-derived factor [K19614]
  INVS (125440552): inversin [K19626]
  PRKCB (125432066): protein kinase C beta type isoform X1 [K19662; EC 2.7.11.13]
  PRKCG (125444571): protein kinase C gamma type [K19663; EC 2.7.11.13]
  NOTUM (125429925): palmitoleoyl-protein carboxylesterase NOTUM [K19882; EC 3.1.1.98]
  ANKRD6 (125431526): ankyrin repeat domain-containing protein 6 isoform X1 [K21435]
  CCN4 (125439483): CCN family member 4 [K22471]
  RSPO2 (125439282): R-spondin 2 [K23097]
  RSPO3 (125429775): R-spondin 3 [K23098]
  RSPO4 (125433429): R-spondin 4 [K23099]
  CBY1 (125435232): protein chibby 1 [K23402]
  CTNND2 (125438799): catenin delta-2 [K23491]
  125424670: mothers against decapentaplegic homolog 3 [K23605]
  FRZB (125426209): secreted frizzled-related protein 3 [K25481]
  CCDC88C (125426644): protein Daple [K25811]
  CCDC88B (125436863): protein Daple [K25811]
  APCDD1L (125433201): protein APCDD1 [K25812]
  APCDD1 (125439221): protein APCDD1 [K25812]
  CCAR2 (125441923): cell cycle and apoptosis regulator protein 2 isoform X1 [K25816]
  LZTS2 (125437758): leucine zipper putative tumor suppressor 2 [K26471]
  MCC (125436398): colorectal mutant cancer protein [K26734]
